Transferases: transferring one-carbon groups (EC 2.1) in the metabolic network seed_Seed272620_3 of Klebsiella pneumoniae subsp. pneumoniae (strain ATCC 700721 / MGH 78578)

- Carbamoyl-phosphate:L-ornithine carbamoyltransferase (rxn01019): carbamoyl phosphate + L-ornithine => H(+) + L-citrulline + phosphate [cytoplasm]. Genes: peg.4674. EC 2.1.3.3
- Methyltransferase (rxn11944): S-adenosyl-L-homocysteine + H(+) + 5-methyltetrahydropteroyltri-L-glutamate <=> tetrahydropteroyltri-L-glutamate + S-adenosyl-L-methionine [cytoplasm]. Genes: peg.2166 or peg.4358. EC 2.1.1.-
- S-aminomethyldihydrolipoylprotein:(6S)-tetrahydrofolate aminomethyltransferase (ammonia-forming) (rxn06600): (6S)-5,6,7,8-tetrahydrofolate + S Aminomethyldihydrolipoylprotein => (6R)-5,10-methylene-5,6,7,8-tetrahydrofolate + NH4(+) + Dihydrolipolprotein [cytoplasm]. Genes: peg.3345 and peg.3346. EC 2.1.2.10
- 5-Methyltetrahydrofolate:L-homocysteine S-methyltransferase (rxn00693): (6S)-5,6,7,8-tetrahydrofolate + L-methionine <=> (6S)-5-methyl-5,6,7,8-tetrahydrofolate + L-homocysteine [cytoplasm]. Genes: peg.4417. EC 2.1.1.13
- 5-Methyltetrahydropteroyltri-L-glutamate:L-homocysteine S-methyltransferase (rxn03052): tetrahydropteroyltri-L-glutamate + L-methionine <=> L-homocysteine + 5-methyltetrahydropteroyltri-L-glutamate [cytoplasm]. Genes: peg.2166 or peg.4358. EC 2.1.1.14
- S-Adenosyl-L-methionine:1-precorrin-6Y C5,15-methyltransferase (C-12-decarboxylating) (rxn03491): 2 S-adenosyl-L-homocysteine + CO2 + 3 H(+) + precorrin-8X <=> 2 S-adenosyl-L-methionine + precorrin-6B [cytoplasm]. Genes: peg.3198 and peg.3199. EC 2.1.1.132
- R05614 (rxn11946): S-adenosyl-L-homocysteine + ubiquinone-8 <=> S-adenosyl-L-methionine + 3-demethylubiquinol-8 [cytoplasm]. EC 2.1.1.64
- Cobalt-precorrin-2 C(20)-methyltransferase (rxn04046): Cobalt-sirohydrochlorin + S-adenosyl-L-methionine <=> S-adenosyl-L-homocysteine + Co-precorrin-3 [cytoplasm]. Genes: peg.3192. EC 2.1.1.151
- R05809 (rxn04047): S-adenosyl-L-homocysteine + Co-precorrin-4 <=> S-adenosyl-L-methionine + Co-precorrin-3 [cytoplasm]. Genes: peg.3195. EC 2.1.1.131
- R07774 (rxn07588): S-adenosyl-L-homocysteine + Co-precorrin-7 <=> S-adenosyl-L-methionine + Co-precorrin-6B [cytoplasm]. Genes: peg.3199. EC 2.1.1.132
- S-adenosyl-L-methionine:precorrin-7 C15-methyltransferase (C-12-decarboxylating) (rxn07589): S-adenosyl-L-homocysteine + Co-precorrin-8X + CO2 <=> Co-precorrin-7 + S-adenosyl-L-methionine [cytoplasm]. Genes: peg.3198. EC 2.1.1.196
- cobalt-precorrin-4 methyltransferase (rxn04048): S-adenosyl-L-homocysteine + Cobalt-precorrin 5 <=> S-adenosyl-L-methionine + 7 H(+) + Co-precorrin-4 [cytoplasm]. Genes: peg.3197. EC 2.1.1.133
- R06859 (rxn04674): S-adenosyl-L-methionine + demethylphylloquinone => S-adenosyl-L-homocysteine + phylloquinone + H(+) [cytoplasm]. Genes: peg.4362. EC 2.1.1.163
- 10-Formyltetrahydrofolate:5'-phosphoribosylglycinamide formyltransferase (rxn03004): N(2)-formyl-N(1)-(5-phospho-beta-D-ribosyl)glycinamide + (6S)-5,6,7,8-tetrahydrofolate + H(+) <=> N(1)-(5-phospho-beta-D-ribosyl)glycinamide + (6R)-10-formyltetrahydrofolate [cytoplasm]. Genes: peg.2831. EC 2.1.2.2
- 5,10-Methylenetetrahydrofolate:glycine hydroxymethyltransferase (rxn00692): (6S)-5,6,7,8-tetrahydrofolate + L-serine <=> (6R)-5,10-methylene-5,6,7,8-tetrahydrofolate + glycine + H2O [cytoplasm]. Genes: peg.2884. EC 2.1.2.1
- 5,10-Methylenetetrahydrofolate:3-methyl-2-oxobutanoate hydroxymethyltransferase (rxn00912): (6S)-5,6,7,8-tetrahydrofolate + 2-dehydropantoate <=> (6R)-5,10-methylene-5,6,7,8-tetrahydrofolate + 3-methyl-2-oxobutanoate + H2O [cytoplasm]. Genes: peg.143. EC 2.1.2.11
- 5,10-Methylenetetrahydrofolate:dUMP C-methyltransferase (rxn01520): (6R)-5,10-methylene-5,6,7,8-tetrahydrofolate + dUMP => dTMP + 7,8-dihydrofolate [cytoplasm]. Genes: peg.3239. EC 2.1.1.45
- 10-Formyltetrahydrofolate:5'-phosphoribosyl-5-amino-4-imidazolecarboxamide formyltransferase (rxn03137): 5-amino-1-(5-phospho-beta-D-ribosyl)imidazole-4-carboxamide + (6R)-10-formyltetrahydrofolate <=> (6S)-5,6,7,8-tetrahydrofolate + 5-formamido-1-(5-phospho-D-ribosyl)imidazole-4-carboxamide [cytoplasm]. Genes: peg.4410. EC 2.1.2.3
- S-adenosyl-L-methionine:cobalt-precorrin-5B (C1)-methyltransferase (rxn07587): S-adenosyl-L-homocysteine + Cobalt-precorrin 6 <=> S-adenosyl-L-methionine + Co-precorrin-5B [cytoplasm]. Genes: peg.3200. EC 2.1.1.195
- S-adenosyl-L-methionine:precorrin-4 C20-methyltransferase (rxn02775): S-adenosyl-L-homocysteine + Precorrin 3A + H(+) <=> S-adenosyl-L-methionine + Precorrin 2 [cytoplasm]. Genes: peg.3192. EC 2.1.1.130
- S-adenosyl-L-methionine:uroporphyrin-III C-methyltransferase (rxn02287): 2 S-adenosyl-L-homocysteine + Precorrin 2 + 2 H(+) <=> 2 S-adenosyl-L-methionine + uroporphyrinogen III [cytoplasm]. Genes: peg.4335 or peg.3113 or peg.3796. EC 2.1.1.107
- S-adenosyl-L-methionine:precorrin-4 C11 methyltransferase (rxn03514): S-adenosyl-L-homocysteine + precorrin-5 <=> S-adenosyl-L-methionine + Precorrin 4 [cytoplasm]. Genes: peg.3197. EC 2.1.1.133
- S-Adenosyl-L-methionine:L-homocysteine S-methyltransferase (rxn00452): S-adenosyl-L-methionine + L-homocysteine => S-adenosyl-L-homocysteine + H(+) + L-methionine [cytoplasm]. Genes: peg.311. EC 2.1.1.10
- S-adenosyl-L-methionine:3-(all-trans-octaprenyl)benzene-1,2-diol 2-O-methyltransferase (rxn03395): S-adenosyl-L-homocysteine + 2-methoxy-6-(all-trans-octaprenyl)phenol + H(+) <=> S-adenosyl-L-methionine + 3-(all-trans-octaprenyl)benzene-1,2-diol [cytoplasm]. EC 2.1.1.222
- UDP-L-rhamnose:flavonol-3-O-D-glucoside L-rhamnosyltransferase (rxn03397): S-adenosyl-L-methionine + 6-methoxy-2-all-trans-octaprenyl-1,4-benzoquinone => S-adenosyl-L-homocysteine + 2-methoxy-5-methyl-6-all-trans-octaprenyl-1,4-benzoquinone + H(+) [cytoplasm]. Genes: peg.4362. EC 2.1.1.163, 2.1.1.201
- S-adenosyl-L-methionine:precorrin-3B C17-methyltransferase (rxn03513): S-adenosyl-L-homocysteine + Precorrin 4 + 2 H(+) <=> S-adenosyl-L-methionine + Precorrin 3B [cytoplasm]. Genes: peg.3195. EC 2.1.1.131
- carbamoyl-phosphate:L-aspartate carbamoyltransferase (rxn01018): L-aspartate + carbamoyl phosphate => N-carbamoyl-L-aspartate + H(+) + phosphate [cytoplasm]. Genes: peg.4671 and peg.4672. EC 2.1.3.2
